Organism: Mus musculus
Source: Rat Genome Database disease ontology annotations
Evidence codes: ISO sequence orthology

Genes annotated directly (1):
- Abcb11 (ATP-binding cassette, sub-family B member 11): ISO from OMIM; ISO from ClinVar PMID:10579978; ISO from CTD PMID:36142670 | disease progression, ISO PMID:20447715; ISO PMID:23758865

Disease: progressive familial intrahepatic cholestasis 2
A progressive familial intrahepatic cholestasis characterized by autosomal recessive inheritance that has material basis in mutation in the ABCB11 gene on chromosome 2q31.
Identifier: DOID:0070222
Synonyms: BSEP deficiency; PFIC2; progressive familial intrahepatic cholestasis type 2
Parent terms: is a autosomal recessive disease; is a progressive familial intrahepatic cholestasis
